L-tyrosine biosynthesis in Robertmurraya kyonggiensis

Class: Amino-acid biosynthesis. Proteins placed by automatic annotation (unreviewed entries).

Sub-pathway: (4-hydroxyphenyl)pyruvate from prephenate (NAD(+) route)
Step 1 of 1: prephenate dehydrogenase (EC 1.3.1.12). Genes: FA727_09310 (A0A4U1DAX9)
  prephenate + NAD(+) = 3-(4-hydroxyphenyl)pyruvate + CO2 + NADH [RHEA:13869]
